Ubiquinone biosynthesis in Victivallales bacterium CCUG 44730

Genome GCA_002998355.1 (Other_Bacteria); 2 of 9 orthologous groups present.

- AarF, Probable protein kinase of UbiI (COG0661): C5Q97_05940 (AVM44277.1, 582 aa)
- UbiG, 2-polyprenyl-6-hydroxyphenol methylase (COG2227; EC 2.1.1.222): C5Q97_19500 (AVM46780.1, 247 aa)
Not found in this genome: UbiC (COG3161), UbiA (COG0382), UbiD (COG0043), UbiX (COG0163), UbiH (COG0654), COQ7 (COG2941), COQ4 (COG5031)
